(S)-allantoin degradation in Glycomyces terrestris

Class: Nitrogen metabolism. Proteins placed by automatic annotation (unreviewed entries).

Sub-pathway: (S)-ureidoglycolate from allantoate (aminidohydrolase route)
Step 1 of 1: allantoicase (EC 3.5.3.4). Genes: alc (EIW28_18800, A0A426UTX7)
  allantoate + H2O = (S)-ureidoglycolate + urea [RHEA:11016]
